One subsystem of EMBL GEMs Pseudomonas aestusnigri VGXO14, a genome-scale metabolic model of Pseudomonas aestusnigri VGXO14: 5 reactions and 3 genes.
The model file names no subsystems; reactions are grouped by the subsystem or pathway that their identifiers have in BiGG, VMH, KEGG or MetaCyc, so a group may be only a fragment of its pathway.

reaction | equation | compartment | EC | gene rule | PMID
3-hydroxyacyl-CoA dehydratase (3-hydroxyisobutyryl-CoA) (mitochondria) | H2O + 2-Methylprop-2-enoyl-CoA -> (S)-3-Hydroxyisobutyryl-CoA | cytosol | 4.2.1.17 | - | -
2 Methylprop 2 enoyl CoA  2 Methylbut 2 enoyl CoA | H2O + Trans-2-Methylbut-2-enoyl-CoA <-> (S)-3-Hydroxy-2-methylbutyryl-CoA | cytosol | 4.2.1.17 | WP_088273331.1 | -
3 hydroxyacyl CoA dehydrogenase  2 Methylacetoacetyl CoA | NAD+ + (S)-3-Hydroxy-2-methylbutyryl-CoA <-> H+ + NADH + 2-Methyl-3-acetoacetyl-CoA | cytosol | 1.1.1.35 | - | -
2-Methylacetyl-CoA thiolase | CoA + 2-Methyl-3-acetoacetyl-CoA -> Acetyl-CoA + Propanoyl-CoA | cytosol | 2.3.1.9 | WP_088276414.1 or WP_088276739.1 | -
2-oxoisovalerate dehydrogenase (acylating; 3-methyl-2-oxopentanoate) | (S)-3-Methyl-2-oxopentanoate + CoA + NAD+ -> CO2 + NADH + 2-Methylbutanoyl-CoA | cytosol | 1.2.1.25 | - | -

Subsystem: Valine, leucine and isoleucine degradation